Organism: Amphritea japonica ATCC BAA-1530. Proteins placed by automatic annotation (unreviewed entries).

Sub-pathway: glutathione from L-cysteine and L-glutamate
Step 1 of 2: glutamate--cysteine ligase (EC 6.3.2.2). Genes: gshA (AMJAP_3280, A0A7R6SU17)
  L-cysteine + L-glutamate + ATP = gamma-L-glutamyl-L-cysteine + ADP + phosphate + H(+) [RHEA:13285]
Step 2 of 2: glutathione synthase (EC 6.3.2.3). Genes: gshB (AMJAP_0252, A0A7R6PB47)
  gamma-L-glutamyl-L-cysteine + glycine + ATP = glutathione + ADP + phosphate + H(+) [RHEA:13557]

Pathway: glutathione biosynthesis (sulfur metabolism) in Amphritea japonica ATCC BAA-1530.
